Organism: Methylotuvimicrobium alcaliphilum 20Z. Proteins placed by automatic annotation (unreviewed entries).

Member: 3-deoxy-8-phosphooctulonate synthase (EC 2.5.1.55). Genes: kdsA (MEALZ_1461, G4SXV5)
  D-arabinose 5-phosphate + phosphoenolpyruvate + H2O = 3-deoxy-alpha-D-manno-2-octulosonate-8-phosphate + phosphate [RHEA:14053]
Member: 3-deoxy-manno-octulosonate cytidylyltransferase (EC 2.7.7.38). Genes: kdsB (MEALZ_1558, G4SZA9)
  3-deoxy-alpha-D-manno-oct-2-ulosonate + CTP = CMP-3-deoxy-beta-D-manno-octulosonate + diphosphate [RHEA:23448]

Pathway: lipopolysaccharide biosynthesis (bacterial outer membrane biogenesis) in Methylotuvimicrobium alcaliphilum 20Z.
